Organism: Sulfurimonas paralvinellae. Proteins placed by automatic annotation (unreviewed entries).

Sub-pathway: protoheme from protoporphyrin-IX
Step 1 of 1: protoporphyrin ferrochelatase (EC 4.98.1.1); coproporphyrin ferrochelatase (EC 4.99.1.9). Genes: hemH (FM071_04265, A0A7M1B730)
  heme b + 2 H(+) = protoporphyrin IX + Fe(2+) [RHEA:22584]
  Fe-coproporphyrin III + 2 H(+) = coproporphyrin III + Fe(2+) [RHEA:49572]

Pathway: protoheme biosynthesis (porphyrin-containing compound metabolism) in Sulfurimonas paralvinellae.
